Phytohormone action > auxin > perception and signal transduction
Vaccinium macrocarpon, MapMan bin assignment (PLAZA 5.0)

Identifier: 11.2.2
Parent bin: Phytohormone action > auxin
Child terms with annotated genes: Phytohormone action > auxin > perception and signal transduction > substrate adaptor of SCF ubiquitin ligase (TIR1/AFB) (5); Phytohormone action > auxin > perception and signal transduction > transcriptional repressor (IAA/AUX) (22); Phytohormone action > auxin > perception and signal transduction > transcriptional co-repressor (TPL/TPR) (6)

Phytohormone action > auxin > perception and signal transduction > substrate adaptor of SCF ubiquitin ligase (TIR1/AFB) (5):
- vmacro01031
- vmacro04681
- vmacro14970
- vmacro22237
- vmacro22332

Phytohormone action > auxin > perception and signal transduction > transcriptional repressor (IAA/AUX) (22):
vmacro15403, vmacro17013, vmacro08558, vmacro10601, vmacro14795, vmacro04621, vmacro18876, vmacro18848, vmacro08402, vmacro13125, vmacro05476, vmacro10878, vmacro18937, vmacro08403, vmacro02627, vmacro14873, vmacro18936, vmacro16976, vmacro06233, vmacro16941, vmacro06148, vmacro14874

Phytohormone action > auxin > perception and signal transduction > transcriptional co-repressor (TPL/TPR) (6):
vmacro00233, vmacro01532, vmacro06146, vmacro16873, vmacro18997, vmacro20580
